MapMan bin: Photosynthesis > carbon dioxide-bicarbonate interconversion
Species: Chenopodium quinoa
Database: MapMan bin assignment (PLAZA 5.0)
Identifier: 1.5
Parent bin: Photosynthesis
Child terms with annotated genes: Photosynthesis > carbon dioxide-bicarbonate interconversion > alpha-type carbonic anhydrase (9); Photosynthesis > carbon dioxide-bicarbonate interconversion > beta-type carbonic anhydrase (6)

Photosynthesis > carbon dioxide-bicarbonate interconversion > alpha-type carbonic anhydrase (9):
AUR62026934 AUR62026935 AUR62026974 AUR62028516 AUR62041575 LOC110682737 LOC110725734 LOC110729500 LOC110739586

Photosynthesis > carbon dioxide-bicarbonate interconversion > beta-type carbonic anhydrase (6):
- AUR62011132
- LOC110694162 (carbonic anhydrase 2-like)
- LOC110708703 (carbonic anhydrase 2-like)
- LOC110725639 (carbonic anhydrase, chloroplastic)
- LOC110738050 (beta carbonic anhydrase 5, chloroplastic-like)
- LOC110740087 (beta carbonic anhydrase 5, chloroplastic-like)
